16S rRNA modification in Chitinophaga agri H33E-04

Genome GCF_010093065.1 (Bacteroidota); 11 of 16 orthologous groups present.

- RsmA, 16S rRNA A1518 and A1519 N6-dimethyltransferase RsmA/KsgA/DIM1 (COG0030; EC 2.1.1.182): GWR21_RS21765 (WP_162333786.1, 249 aa)
  adenosine(1518)/adenosine(1519) in 16S rRNA + 4 S-adenosyl-L-methionine = N(6)-dimethyladenosine(1518)/N(6)-dimethyladenosine(1519) in 16S rRNA + 4 S-adenosyl-L-homocysteine + 4 H(+)
- RsmB, 16S rRNA C967 or C1407 C5-methylase, RsmB/RsmF family (COG0144; EC 2.1.1.176): GWR21_RS11935 (WP_162331974.1, 464 aa), GWR21_RS13555 (WP_162332266.1, 386 aa)
  cytidine(967) in 16S rRNA + S-adenosyl-L-methionine = 5-methylcytidine(967) in 16S rRNA + S-adenosyl-L-homocysteine + H(+)
- RsmC, 16S rRNA G1207 or 23S rRNA G1835 methylase RsmC/RlmG (COG2813; EC 2.1.1.172;EC 2.1.1.174): GWR21_RS14925 (WP_162332523.1, 626 aa)
  guanosine(1207) in 16S rRNA + S-adenosyl-L-methionine = N(2)-methylguanosine(1207) in 16S rRNA + S-adenosyl-L-homocysteine + H(+); guanosine(1835) in 23S rRNA + S-adenosyl-L-methionine = N(2)-methylguanosine(1835) in 23S rRNA + S-adenosyl-L-homocysteine + H(+)
- RsmD, 16S rRNA G966 N2-methylase RsmD (COG0742; EC 2.1.1.171): GWR21_RS10920 (WP_162331779.1, 183 aa)
  guanosine(966) in 16S rRNA + S-adenosyl-L-methionine = N(2)-methylguanosine(966) in 16S rRNA + S-adenosyl-L-homocysteine + H(+)
- RsmE, 16S rRNA U1498 N3-methylase RsmE (COG1385; EC 2.1.1.193): GWR21_RS15570 (WP_162332640.1, 237 aa)
  uridine(1498) in 16S rRNA + S-adenosyl-L-methionine = N(3)-methyluridine(1498) in 16S rRNA + S-adenosyl-L-homocysteine + H(+)
- RsmG, 16S rRNA G527 N7-methylase RsmG (COG0357; EC 2.1.1.170): GWR21_RS13950 (WP_162332338.1, 207 aa)
  guanosine(527) in 16S rRNA + S-adenosyl-L-methionine = N(7)-methylguanosine(527) in 16S rRNA + S-adenosyl-L-homocysteine
- RmsH, 16S rRNA C1402 N4-methylase RsmH (COG0275; EC 2.1.1.199): GWR21_RS14195 (WP_162332386.1, 302 aa)
  cytidine(1402) in 16S rRNA + S-adenosyl-L-methionine = N(4)-methylcytidine(1402) in 16S rRNA + S-adenosyl-L-homocysteine + H(+)
- RsmI, 16S rRNA C1402 (ribose-2'-O) methylase RsmI (COG0313; EC 2.1.1.198): GWR21_RS13975 (WP_162332343.1, 222 aa), GWR21_RS21540 (WP_162333745.1, 238 aa)
  cytidine(1402) in 16S rRNA + S-adenosyl-L-methionine = 2'-O-methylcytidine(1402) in 16S rRNA + S-adenosyl-L-homocysteine + H(+)
- RimM, 16S rRNA maturation factor RimM (COG0806): GWR21_RS22140 (WP_162333855.1, 173 aa)
- RsuA, 16S rRNA U516 or 23S rRNA U2605 pseudouridylate synthase RsuA (COG1187; EC 5.4.99.19): GWR21_RS07320 (WP_162331094.1, 390 aa), GWR21_RS19020 (WP_162333276.1, 194 aa), GWR21_RS31210 (WP_162335599.1, 212 aa), GWR21_RS31595 (WP_238429937.1, 530 aa)
  uridine(516) in 16S rRNA = pseudouridine(516) in 16S rRNA
- YbeY, 16S rRNA maturation RNase YbeY (COG0319): GWR21_RS19365 (WP_162333339.1, 144 aa)
Not found in this genome: IMP4 (COG2136), Nop10 (COG2260), Tsr3 (COG2042), GAR1 (COG3277), RlmE (COG0293)
